Glycosylphosphatidylinositol-anchor biosynthesis in Dictyobacter arantiisoli

Class: Glycolipid biosynthesis. Proteins placed by automatic annotation (unreviewed entries).

Other members. Genes: KDI_25870 (A0A5A5TDA8), KDI_39720 (A0A5A5TGR1), KDI_39730 (A0A5A5THA9), KDI_55150 (A0A5A5TJZ8)
